YL32 (AGStecher/OMM12-Resource): formaldehyde oxidation VII (THF pathway)
Organism: Enterocloster clostridioformis
3 reactions and 1 gene.

- NADP + 5-10-Methylenetetrahydrofolate ⇌ NADPH + 5-10-Methenyltetrahydrofolate in the cytosol. 5,10-methylenetetrahydrofolate:NADP+ oxidoreductase (EC 1.5.1.5), encoded by QQQ99163_1. KEGG R01220; MetaNetX MNXR101749.
- H2O + 5-10-Methenyltetrahydrofolate ⇌ H+ + 10-Formyltetrahydrofolate in the cytosol. 5,10-Methenyltetrahydrofolate 5-hydrolase(decyclizing) (EC 3.5.4.9), encoded by QQQ99163_1. KEGG R01655; MetaNetX MNXR101748.
- H2O + 10-Formyltetrahydrofolate → H+ + Formate + Tetrahydrofolate in the cytosol. 10-Formyltetrahydrofolate amidohydrolase (EC 3.5.1.10), no gene assigned. KEGG R00944; MetaNetX MNXR99669.